Pathway: Lysine biosynthesis - Runella sp. SP2
KEGG pathway rup00300
Organism: Runella sp. SP2 (Prokaryotes > Bacteria > Bacteroidota > Runella)
The steps and any description are KEGG's general ones. This genome's genes are matched to them by orthology.
Class: Metabolism > Amino acid metabolism

Lysine biosynthesis, DAP aminotransferase pathway, aspartate => lysine (module M00527, complete in this genome):
1) L-Aspartate => 4-Phospho-L-aspartate. ATP + L-Aspartate <=> ADP + 4-Phospho-L-aspartate (R00480, EC 2.7.2.4). Catalysed by aspartate kinase: DTQ70_26805; bifunctional aspartokinase / homoserine dehydrogenase 1: DTQ70_29320.
2) 4-Phospho-L-aspartate => L-Aspartate 4-semialdehyde. L-Aspartate 4-semialdehyde + Orthophosphate + NADP+ <=> 4-Phospho-L-aspartate + NADPH + H+ (R02291, EC 1.2.1.11). Catalysed by aspartate-semialdehyde dehydrogenase: DTQ70_16875.
3) L-Aspartate 4-semialdehyde => (2S,4S)-4-Hydroxy-2,3,4,5-tetrahydrodipicolinate. L-Aspartate 4-semialdehyde + Pyruvate <=> (2S,4S)-4-Hydroxy-2,3,4,5-tetrahydrodipicolinate + H2O (R10147, EC 4.3.3.7). Catalysed by 4-hydroxy-tetrahydrodipicolinate synthase: DTQ70_29225, DTQ70_27780.
4) (2S,4S)-4-Hydroxy-2,3,4,5-tetrahydrodipicolinate => 2,3,4,5-Tetrahydrodipicolinate. 2,3,4,5-Tetrahydrodipicolinate + NAD+ + H2O <=> (2S,4S)-4-Hydroxy-2,3,4,5-tetrahydrodipicolinate + NADH + H+ (R04198, EC 1.17.1.8). Catalysed by 4-hydroxy-tetrahydrodipicolinate reductase: dapB (DTQ70_04730). Alternatively: 2,3,4,5-Tetrahydrodipicolinate + NADP+ + H2O <=> (2S,4S)-4-Hydroxy-2,3,4,5-tetrahydrodipicolinate + NADPH + H+ (R04199, EC 1.17.1.8). Catalysed by 4-hydroxy-tetrahydrodipicolinate reductase: dapB.
5) 2,3,4,5-Tetrahydrodipicolinate <=> LL-2,6-Diaminoheptanedioate. LL-2,6-Diaminoheptanedioate + 2-Oxoglutarate <=> 2,3,4,5-Tetrahydrodipicolinate + L-Glutamate + H2O (R07613, EC 2.6.1.83). Catalysed by LL-diaminopimelate aminotransferase: DTQ70_08665.
6) LL-2,6-Diaminoheptanedioate <=> meso-2,6-Diaminoheptanedioate (R02735, EC 5.1.1.7). Catalysed by diaminopimelate epimerase: DTQ70_05145.
7) meso-2,6-Diaminoheptanedioate => L-Lysine. meso-2,6-Diaminoheptanedioate <=> L-Lysine + CO2 (R00451, EC 4.1.1.20). Catalysed by diaminopimelate decarboxylase: lysA (DTQ70_03420).

Lysine biosynthesis, succinyl-DAP pathway, aspartate => lysine (module M00016, partly present):
1) L-Aspartate => 4-Phospho-L-aspartate. Reaction R00480 (DTQ70_26805, DTQ70_29320), as in step 1 of module M00527.
2) 4-Phospho-L-aspartate => L-Aspartate 4-semialdehyde. Reaction R02291 (DTQ70_16875), as in step 2 of module M00527.
3) L-Aspartate 4-semialdehyde => (2S,4S)-4-Hydroxy-2,3,4,5-tetrahydrodipicolinate. Reaction R10147 (DTQ70_29225, DTQ70_27780), as in step 3 of module M00527.
4) (2S,4S)-4-Hydroxy-2,3,4,5-tetrahydrodipicolinate => 2,3,4,5-Tetrahydrodipicolinate. Reaction R04198 (dapB), as in step 4 of module M00527. Alternatively: Reaction R04199 (dapB), as in step 4 of module M00527.
5) 2,3,4,5-Tetrahydrodipicolinate => N-Succinyl-2-L-amino-6-oxoheptanedioate. Succinyl-CoA + 2,3,4,5-Tetrahydrodipicolinate + H2O <=> CoA + N-Succinyl-2-L-amino-6-oxoheptanedioate (R04365, EC 2.3.1.117). Catalysed by 2,3,4,5-tetrahydropyridine-2,6-dicarboxylate N-succinyltransferase: DTQ70_09250.
6) N-Succinyl-2-L-amino-6-oxoheptanedioate <=> N-Succinyl-LL-2,6-diaminoheptanedioate. N-Succinyl-LL-2,6-diaminoheptanedioate + 2-Oxoglutarate <=> N-Succinyl-2-L-amino-6-oxoheptanedioate + L-Glutamate (R04475, EC 2.6.1.17). Catalysed by acetylornithine/N-succinyldiaminopimelate aminotransferase: DTQ70_20215.
7) N-Succinyl-LL-2,6-diaminoheptanedioate => LL-2,6-Diaminoheptanedioate. Reaction R02734. No gene is listed for this step.
8) LL-2,6-Diaminoheptanedioate <=> meso-2,6-Diaminoheptanedioate. Reaction R02735 (DTQ70_05145), as in step 6 of module M00527.
9) meso-2,6-Diaminoheptanedioate => L-Lysine. Reaction R00451 (lysA), as in step 7 of module M00527.

Further reactions:
  meso-2,6-Diaminoheptanedioate => UDP-N-acetylmuramoyl-L-alanyl-gamma-D-glutamyl-meso-2,6-diaminopimelate. ATP + UDP-N-acetylmuramoyl-L-alanyl-D-glutamate + meso-2,6-Diaminoheptanedioate <=> ADP + Orthophosphate + UDP-N-acetylmuramoyl-L-alanyl-gamma-D-glutamyl-meso-2,6-diaminopimelate (R02788, EC 6.3.2.13). Catalysed by UDP-N-acetylmuramoyl-L-alanyl-D-glutamate--2,6-diaminopimelate ligase: DTQ70_21780.
  UDP-N-acetylmuramoyl-L-alanyl-gamma-D-glutamyl-meso-2,6-diaminopimelate => UDP-N-acetylmuramoyl-L-alanyl-D-glutamyl-6-carboxy-L-lysyl-D-alanyl-D-alanine. ATP + UDP-N-acetylmuramoyl-L-alanyl-gamma-D-glutamyl-meso-2,6-diaminopimelate + D-Alanyl-D-alanine <=> ADP + Orthophosphate + UDP-N-acetylmuramoyl-L-alanyl-D-glutamyl-6-carboxy-L-lysyl-D-alanyl-D-alanine (R04617, EC 6.3.2.10). Catalysed by Alr-MurF fusion protein: DTQ70_02915; UDP-N-acetylmuramoyl-tripeptide--D-alanyl-D-alanine ligase: DTQ70_19365.
  L-Homoserine <=> L-Aspartate 4-semialdehyde. L-Homoserine + NAD+ <=> L-Aspartate 4-semialdehyde + NADH + H+ (R01773, EC 1.1.1.3). Catalysed by bifunctional aspartokinase / homoserine dehydrogenase 1: DTQ70_29320.
  L-Homoserine <=> L-Aspartate 4-semialdehyde. L-Homoserine + NADP+ <=> L-Aspartate 4-semialdehyde + NADPH + H+ (R01775, EC 1.1.1.3). Catalysed by bifunctional aspartokinase / homoserine dehydrogenase 1: DTQ70_29320.

Compounds on the reference map, across all species:
Acetyl-CoA; 2-Oxoglutarate; L-Lysine; L-Aspartate; L-Homoserine; 2-Oxoadipate; L-Aspartate 4-semialdehyde; N6-(L-1,3-Dicarboxypropyl)-L-lysine; LL-2,6-Diaminoheptanedioate; meso-2,6-Diaminoheptanedioate; L-2-Aminoadipate; (R)-2-Hydroxybutane-1,2,4-tricarboxylate; 4-Phospho-L-aspartate; L-2-Amino-6-oxoheptanedioate; 2,3,4,5-Tetrahydrodipicolinate; (Z)-But-1-ene-1,2,4-tricarboxylate; L-2-Aminoadipate 6-semialdehyde; N6-Acetyl-LL-2,6-diaminoheptanedioate; N-Succinyl-LL-2,6-diaminoheptanedioate; N-Succinyl-2-L-amino-6-oxoheptanedioate; UDP-N-acetylmuramoyl-L-alanyl-gamma-D-glutamyl-meso-2,6-diaminopimelate; UDP-N-acetylmuramoyl-L-alanyl-D-glutamyl-6-carboxy-L-lysyl-D-alanyl-D-alanine; alpha-Aminoadipoyl-S-acyl enzyme; N-Acetyl-L-2-amino-6-oxopimelate; L-2-Aminoadipate adenylate; Homoisocitrate; L-Pyrrolysine; LysW-gamma-L-alpha-aminoadipate; LysW-gamma-L-alpha-aminoadipyl 6-phosphate; LysW-gamma-L-alpha-aminoadipate 6-semialdehyde; LysW-gamma-L-lysine; (2S,4S)-4-Hydroxy-2,3,4,5-tetrahydrodipicolinate; (2R,3R)-3-Methylornithine; (2R,3R)-3-Methylornithinyl-N6-lysine; (2R,3R)-3-Methylglutamyl-5-semialdehyde-N6-lysine

Modules complete in this genome:
  Lysine biosynthesis, DAP aminotransferase pathway, aspartate => lysine (M00527)

Related pathways:
  Glycolysis / Gluconeogenesis; Citrate cycle (TCA cycle); Alanine, aspartate and glutamate metabolism; Glycine, serine and threonine metabolism; Lysine degradation; Peptidoglycan biosynthesis; Pyruvate metabolism
